Metabolic network bigg_iAF987 of Geobacter metallireducens (strain ATCC 53774 / DSM 7210 / GS-15): one group of reactions.

- Cystathionine b-lyase (CYSTL): L,L-cystathionine + H2O => L-homocysteine + pyruvate + NH4(+) [cytoplasm]. Genes: Gmet_0699 or Gmet_0698

Group: Lyases: carbon-sulfur lyases (EC 4.4)
